5-phospho-alpha-D-ribose 1-diphosphate biosynthesis in Syntrophothermus lipocalidus DSM 12680

Class: Metabolic intermediate biosynthesis. Proteins placed by automatic annotation (unreviewed entries).

Sub-pathway: 5-phospho-alpha-D-ribose 1-diphosphate from D-ribose 5-phosphate (route I)
Step 1 of 1: ribose-phosphate diphosphokinase (EC 2.7.6.1). Genes: prs (Slip_0105, D7CIP0)
  D-ribose 5-phosphate + ATP = 5-phospho-alpha-D-ribose 1-diphosphate + AMP + H(+) [RHEA:15609]

Not placed at a step:
Member: phosphopentomutase (EC 5.4.2.7). Genes: deoB (Slip_0494, D7CKP3)
  alpha-D-ribose 1-phosphate = D-ribose 5-phosphate [RHEA:18793]
  2-deoxy-alpha-D-ribose 1-phosphate = 2-deoxy-D-ribose 5-phosphate [RHEA:27658]
